Organism: Brassica napus
Source: MapMan bin assignment (PLAZA 5.0)

Genes assigned to this bin (4):
C08p45030, A06p11400, A09p61460, C05p13510

MapMan bin: Vesicle trafficking > post-Golgi trafficking > clathrin coated vesicle (CCV) machinery > TPLATE cargo co-adaptor complex > component LOLITA
Identifier: 22.3.1.7.3
Parent bin: Vesicle trafficking > post-Golgi trafficking > clathrin coated vesicle (CCV) machinery > TPLATE cargo co-adaptor complex
